One subsystem of EMBL GEMs Nonlabens ulvanivorans PLR, a genome-scale metabolic model of Nonlabens ulvanivorans PLR: 42 reactions and 22 genes.
The model file names no subsystems; reactions are grouped by the subsystem or pathway that their identifiers have in BiGG, VMH, KEGG or MetaCyc, so a group may be only a fragment of its pathway.

1. Acetyl-CoA acyltransferase (hexadecanoyl-CoA), (r)
   3-Oxooctadecanoyl-CoA + Coenzyme A ⇌ Acetyl-CoA + Palmitoyl-CoA (n-C16:0CoA)  (cytosol)

2. Acetyl-CoA C-acetyltransferase, EC 2.3.1.9
   2 Acetyl-CoA ⇌ Acetoacetyl-CoA + Coenzyme A  (cytosol)
   Genes: WP_036581612.1 or WP_036584889.1

3. 3-hydroxyacyl-CoA dehydrogenase (acetoacetyl-CoA), EC 1.1.1.35
   Acetoacetyl-CoA + H+ + Nicotinamide adenine dinucleotide - reduced ⇌ (S)-3-Hydroxybutanoyl-CoA + Nicotinamide adenine dinucleotide  (cytosol)
   Genes: WP_036581813.1

4. 3-hydroxyacyl-CoA dehydratase (3-hydroxybutanoyl-CoA), EC 4.2.1.55
   (S)-3-Hydroxybutanoyl-CoA ⇌ Crotonoyl-CoA + H2O  (cytosol)
   Genes: WP_036582993.1

5. Acyl-CoA dehydrogenase (butanoyl-CoA), EC 1.3.99.3
   Butanoyl-CoA + Flavin adenine dinucleotide oxidized ⇌ Crotonoyl-CoA + Flavin adenine dinucleotide reduced  (cytosol)
   Genes: WP_036579846.1 or R1T42_RS14255

6. Acetyl-CoA C-acyltransferase (butanoyl-CoA) (r), EC 2.3.1.9
   Acetyl-CoA + Butanoyl-CoA ⇌ 3-Oxohexanoyl-CoA + Coenzyme A  (cytosol)
   Genes: WP_036584964.1

7. 3-hydroxyacyl-CoA dehydrogenase (3-oxohexanoyl-CoA), EC 1.1.1.35
   3-Oxohexanoyl-CoA + H+ + Nicotinamide adenine dinucleotide - reduced ⇌ (S)-3-Hydroxyhexanoyl-CoA + Nicotinamide adenine dinucleotide  (cytosol)
   Genes: WP_036581813.1 or WP_036584966.1

8. 3-hydroxyacyl-CoA dehydratase (3-hydroxyhexanoyl-CoA), EC 4.2.1.74
   (S)-3-Hydroxyhexanoyl-CoA ⇌ H2O + Trans-Hex-2-enoyl-CoA  (cytosol)
   Genes: WP_036581603.1 or WP_036582993.1

9. Acyl-CoA dehydrogenase (hexanoyl-CoA), EC 1.3.99.3
   Flavin adenine dinucleotide oxidized + Hexanoyl-CoA (n-C6:0CoA) ⇌ Flavin adenine dinucleotide reduced + Trans-Hex-2-enoyl-CoA  (cytosol)
   Genes: WP_036579846.1 or R1T42_RS14255

10. Acetyl-CoA C-acyltransferase (hexanoyl-CoA) (r), EC 2.3.1.9
   Acetyl-CoA + Hexanoyl-CoA (n-C6:0CoA) ⇌ 3-Oxooctanoyl-CoA + Coenzyme A  (cytosol)
   Genes: WP_036584964.1

11. 3-hydroxyacyl-CoA dehydrogenase (3-oxooctanoyl-CoA), EC 1.1.1.35
   3-Oxooctanoyl-CoA + H+ + Nicotinamide adenine dinucleotide - reduced ⇌ (S)-3-Hydroxyoctanoyl-CoA + Nicotinamide adenine dinucleotide  (cytosol)
   Genes: WP_036581813.1 or WP_036584966.1

12. 3-hydroxyacyl-CoA dehydratase (3-hydroxyoctanoyl-CoA), EC 4.2.1.74
   (S)-3-Hydroxyoctanoyl-CoA ⇌ H2O + Trans-Oct-2-enoyl-CoA  (cytosol)
   Genes: WP_036581603.1 or WP_036582993.1

13. Acyl-CoA dehydrogenase (octanoyl-CoA), EC 1.3.99.3
   Flavin adenine dinucleotide oxidized + Octanoyl-CoA (n-C8:0CoA) ⇌ Flavin adenine dinucleotide reduced + Trans-Oct-2-enoyl-CoA  (cytosol)
   Genes: WP_036579846.1

14. Acetyl-CoA C-acyltransferase (octanoyl-CoA) (r), EC 2.3.1.9
   Acetyl-CoA + Octanoyl-CoA (n-C8:0CoA) ⇌ 3-Oxodecanoyl-CoA + Coenzyme A  (cytosol)
   Genes: WP_036584964.1

15. 3-hydroxyacyl-CoA dehydrogenase (3-oxodecanoyl-CoA), EC 1.1.1.35
   3-Oxodecanoyl-CoA + H+ + Nicotinamide adenine dinucleotide - reduced ⇌ (S)-3-Hydroxydecanoyl-CoA + Nicotinamide adenine dinucleotide  (cytosol)
   Genes: WP_036581813.1 or WP_036584966.1

16. 3-hydroxyacyl-CoA dehydratase (3-hydroxydecanoyl-CoA), EC 4.2.1.74
   (S)-3-Hydroxydecanoyl-CoA ⇌ Trans-Dec-2-enoyl-CoA + H2O  (cytosol)
   Genes: WP_036581603.1 or WP_036582993.1

17. Acyl-CoA dehydrogenase (decanoyl-CoA), EC 1.3.99.3
   Decanoyl-CoA (n-C10:0CoA) + Flavin adenine dinucleotide oxidized ⇌ Trans-Dec-2-enoyl-CoA + Flavin adenine dinucleotide reduced  (cytosol)
   Genes: WP_036579846.1

18. Acetyl-CoA C-acyltransferase (tetradecanoyl-CoA) (r), EC 2.3.1.9
   Acetyl-CoA + Tetradecanoyl-CoA (n-C14:0CoA) ⇌ 3-Oxohexadecanoyl-CoA + Coenzyme A  (cytosol)
   Genes: WP_036584964.1

19. 3-hydroxyacyl-CoA dehydrogenase (3-oxohexadecanoyl-CoA), EC 1.1.1.35
   3-Oxohexadecanoyl-CoA + H+ + Nicotinamide adenine dinucleotide - reduced ⇌ (S)-3-Hydroxyhexadecanoyl-CoA + Nicotinamide adenine dinucleotide  (cytosol)
   Genes: WP_036581813.1 or WP_036584966.1

20. 3-hydroxyacyl-CoA dehydratase (3-hydroxyhexadecanoyl-CoA), EC 4.2.1.74
   (S)-3-Hydroxyhexadecanoyl-CoA ⇌ H2O + Trans-Hexadec-2-enoyl-CoA  (cytosol)
   Genes: WP_036581603.1 or WP_036582993.1

21. Acyl-CoA dehydrogenase (hexadecanoyl-CoA), EC 1.3.99.3
   Flavin adenine dinucleotide oxidized + Palmitoyl-CoA (n-C16:0CoA) ⇌ Flavin adenine dinucleotide reduced + Trans-Hexadec-2-enoyl-CoA  (cytosol)
   Genes: WP_036579846.1

22. 3-cis-2-trans-enoyl-CoA isomerase, EC 5.3.3.8
   Hexadecenoyl-CoA (n-C16:1CoA) ⇌ Trans-Hexadec-2-enoyl-CoA  (cytosol)
   Genes: WP_036582993.1

23. Acetyl-CoA carboxylase, EC 6.4.1.2
   Acetyl-CoA + ATP + Bicarbonate → ADP + H+ + Malonyl-CoA + Phosphate  (cytosol)

24. Malonyl-CoA-ACP transacylase, EC 2.3.1.86
   Acyl carrier protein + Malonyl-CoA ⇌ Coenzyme A + Malonyl-[acyl-carrier protein]  (cytosol)
   Genes: WP_036583853.1

25. Beta-ketoacyl-ACP synthase, EC 2.3.1.86
   Acetyl-ACP + H+ + Malonyl-[acyl-carrier protein] → Acyl carrier protein + Acetoacetyl-ACP + CO2  (cytosol)
   Genes: R1T42_RS02505 or fabF or R1T42_RS11660 or WP_036585158.1 or WP_051788712.1 or (R1T42_RS02505 and fabF)

26. Acetyl-CoA ACP transacylase, EC 2.3.1.86
   Acyl carrier protein + Acetyl-CoA ⇌ Acetyl-ACP + Coenzyme A  (cytosol)
   Genes: R1T42_RS02505 or WP_036581951.1 or fabF or R1T42_RS11660 or WP_051788712.1 or (R1T42_RS13005 and WP_036581951.1)

27. Beta-ketoacyl-ACP synthase (2), EC 2.3.1.180
   Acetyl-CoA + H+ + Malonyl-[acyl-carrier protein] → Acetoacetyl-ACP + CO2 + Coenzyme A  (cytosol)
   Genes: R1T42_RS02505 or WP_036581951.1 or fabF or R1T42_RS11660 or (R1T42_RS02505 and fabF)

28. 3-hydroxy-myristoyl-ACP synthesis
   Dodecanoyl-ACP (n-C12:0ACP) + 2 H+ + Malonyl-[acyl-carrier protein] + Nicotinamide adenine dinucleotide phosphate - reduced → (R)-3-Hydroxytetradecanoyl-[acyl-carrier protein] + Acyl carrier protein + CO2 + Nicotinamide adenine dinucleotide phosphate  (cytosol)
   Genes: (WP_036581086.1 and fabF) or (WP_036581086.1 and WP_036585158.1) or (fabG and R1T42_RS02505 and fabF) or (WP_036580478.1 and R1T42_RS02505 and fabF) or (R1T42_RS02505 and fabF and WP_036584317.1)

29. Malonyl-ACP decarboxylase, EC 4.1.1.87
   H+ + Malonyl-[acyl-carrier protein] → Acetyl-ACP + CO2  (cytosol)
   Genes: R1T42_RS02505 or fabF or R1T42_RS11660 or WP_036585158.1

30. Acyl-CoA dehydrogenase (dodecanoyl-CoA), EC 1.3.99.3
   Dodecanoyl-CoA (n-C12:0CoA) + Flavin adenine dinucleotide oxidized → Trans-Dodec-2-enoyl-CoA + Flavin adenine dinucleotide reduced  (cytosol)
   Genes: WP_036579846.1

31. 3-hydroxyacyl-CoA dehydratase (3-hydroxydodecanoyl-CoA), EC 4.2.1.74
   (S)-3-Hydroxydodecanoyl-CoA ⇌ Trans-Dodec-2-enoyl-CoA + H2O  (cytosol)
   Genes: WP_036582993.1

32. Acyl-CoA dehydrogenase (tetradecanoyl-CoA), EC 1.3.99.3
   Flavin adenine dinucleotide oxidized + Tetradecanoyl-CoA (n-C14:0CoA) ⇌ Flavin adenine dinucleotide reduced + Trans-Tetradec-2-enoyl-CoA  (cytosol)
   Genes: WP_036579846.1

33. 3-cis-2-trans-enoyl-CoA isomerase, EC 5.3.3.8
   Tetradecenoyl-CoA (n-C14:1CoA) ⇌ Trans-Tetradec-2-enoyl-CoA  (cytosol)
   Genes: WP_036582993.1

34. 3-hydroxyacyl-CoA dehydratase (3-hydroxytetradecanoyl-CoA), EC 4.2.1.74
   (S)-3-Hydroxytetradecanoyl-CoA ⇌ H2O + Trans-Tetradec-2-enoyl-CoA  (cytosol)
   Genes: WP_036581603.1 or WP_036582993.1

35. Acyl-CoA dehydrogenase (octadecanoyl-CoA)
   Flavin adenine dinucleotide oxidized + Stearoyl-CoA (n-C18:0CoA) ⇌ Flavin adenine dinucleotide reduced + Trans-Octadec-2-enoyl-CoA  (cytosol)
   Genes: WP_036579846.1

36. 3-cis-2-trans-enoyl-CoA isomerase, EC 5.3.3.8
   Octadecenoyl-CoA (n-C18:1CoA) ⇌ Trans-Octadec-2-enoyl-CoA  (cytosol)
   Genes: WP_036582993.1

37. 3-hydroxyacyl-CoA dehydratase (3-hydroxyoctadecanoyl-CoA), EC 4.2.1.134
   (S)-3-Hydroxyoctadecanoyl-CoA ⇌ H2O + Trans-Octadec-2-enoyl-CoA  (cytosol)
   Genes: WP_036582993.1

38. 3-hydroxyacyl-CoA dehydrogenase (3-oxododecanoyl-CoA), EC 1.1.1.35
   3-Oxododecanoyl-CoA + H+ + Nicotinamide adenine dinucleotide - reduced ⇌ (S)-3-Hydroxydodecanoyl-CoA + Nicotinamide adenine dinucleotide  (cytosol)
   Genes: WP_036581813.1 or WP_036584966.1

39. 3-hydroxyacyl-CoA dehydrogenase (3-oxotetradecanoyl-CoA), EC 1.1.1.35
   3-Oxotetradecanoyl-CoA + H+ + Nicotinamide adenine dinucleotide - reduced ⇌ (S)-3-Hydroxytetradecanoyl-CoA + Nicotinamide adenine dinucleotide  (cytosol)
   Genes: WP_036581813.1 or WP_036584966.1

40. 3-hydroxyacyl-CoA dehydrogenase (3-oxooctadecanoyl-CoA), peroxisomal, EC 1.1.1.35
   3-Oxooctadecanoyl-CoA + H+ + Nicotinamide adenine dinucleotide - reduced ⇌ (S)-3-Hydroxyoctadecanoyl-CoA + Nicotinamide adenine dinucleotide  (cytosol)
   Genes: WP_036581813.1

41. CDP-Diacylglycerol pyrophostatase (Ecoli)
   H2O + 0.02 CDPdiacylglycerol (E coli) → CMP + 2 H+ + 0.02 Phosphatidate (E.coli)  (cytosol)

42. CDP-Diacylglycerol synthetase (Ecoli)
   CTP + H+ + 0.02 Phosphatidate (E.coli) ⇌ Diphosphate + 0.02 CDPdiacylglycerol (E coli)  (cytosol)
   Genes: WP_036580250.1

Genes: WP_036581612.1, WP_036584889.1, WP_036584964.1, WP_036579846.1, R1T42_RS14255, R1T42_RS02505, WP_036581951.1, fabF, R1T42_RS11660, WP_051788712.1, R1T42_RS13005, WP_036582993.1, WP_036580250.1, WP_036581603.1, WP_036581813.1, WP_036584966.1, WP_036585158.1, WP_036581086.1, fabG, WP_036580478.1, WP_036584317.1, WP_036583853.1

Subsystem: Membrane Lipid Metabolism